AMP biosynthesis via salvage pathway in Zygosaccharomyces bailii CLIB 213

Class: Purine metabolism. Proteins placed by automatic annotation (unreviewed entries).

Sub-pathway: AMP from adenine
Step 1 of 1: adenine phosphoribosyltransferase (EC 2.4.2.7). Genes: BN860_03136g (A0A8J2X896)
  AMP + diphosphate = 5-phospho-alpha-D-ribose 1-diphosphate + adenine [RHEA:16609]

Sub-pathway: AMP from adenosine
Step 1 of 1: adenosine kinase (EC 2.7.1.20). Genes: BN860_01684g (A0A8J2WTW4)
  adenosine + ATP = AMP + ADP + H(+) [RHEA:20824]
